Pathway: PI3K-Akt signaling pathway - Sarcophilus harrisii (Tasmanian devil)
KEGG pathway shr04151
Organism: Sarcophilus harrisii (Tasmanian devil) (Eukaryotes > Animals > Mammals > other Metatheria)
Derived from the reference map by orthology, which does not show that the pathway is active here.
Class: Environmental Information Processing > Signal transduction

The phosphatidylinositol 3' -kinase(PI3K)-Akt signaling pathway is activated by many types of cellular stimuli or toxic insults and regulates fundamental cellular functions such as transcription, translation, proliferation, growth, and survival. The binding of growth factors to their receptor tyrosine kinase (RTK) or G protein-coupled receptors (GPCR) stimulates class Ia and Ib PI3K isoforms, respectively. PI3K catalyzes the production of phosphatidylinositol-3,4,5-triphosphate (PIP3) at the cell membrane. PIP3 in turn serves as a second messenger that helps to activate Akt. Once active, Akt can control key cellular processes by phosphorylating substrates involved in apoptosis, protein synthesis, metabolism, and cell cycle.

[Interactions and regulation (reference wiring, genes placed by orthology)]
- STK11 activates PRKAA2/PRKAA1.
- PRKAA2/PRKAA1 activates the complex of TSC2 + TSC1.
- The complex of TSC2 + TSC1 inhibits RHEB.
- RHEB activates the complex of RPTOR + MTOR + MLST8.
- The complex of RPTOR + MTOR + MLST8 inhibits EIF4EBP1/100918487 [EIF4EBP1] by phosphorylation.
- EIF4EBP1/100918487 [EIF4EBP1] inhibits EIF4E/EIF4E2/EIF4E1B.
- AMP activates PRKAA2/PRKAA1.
- DDIT4/105750469 [DDIT4] indirectly activates the complex of TSC2 + TSC1.
- MTOR activates RPS6KB1/RPS6KB2 by phosphorylation.
- RPS6KB1/RPS6KB2 activates EIF4B and RPS6 by phosphorylation.
- EGF group (EGF, TGFA, EREG, AREG, FGF1, FGF2, FGF22, FGF9, FGF4, FGF3, FGF18, FGF20, FGF8, FGF7, FGF5, FGF17, FGF6, FGF16, FGF10, FGF19, FGF21, FGF23, NGF, BDNF, NTF3, IGF1, IGF2, PDGFA, PDGFB, PDGFD, PDGFC, CSF1, KITLG, FLT3LG, VEGFA, VEGFB, PGF, VEGFD, VEGFC, HGF, ANGPT1, ANGPT2, ANGPT4, EFNA5, EFNA1, EFNA2, EFNA3, EFNA4, GDNF, NRTN, ARTN, PSPN, 116422035 [PDGFA]) activates EGFR group (EGFR, ERBB2, ERBB4, FGFR1, FGFR2, FGFR3, FGFR4, NGFR, NTRK1, NTRK2, INSR, IGF1R, PDGFRA, PDGFRB, CSF1R, KIT, FLT3, FLT1, FLT4, KDR, MET, TEK, EPHA2, RET, 100924586 [ERBB3], 100931911 [NGFR], 111721579 [FLT1]).
- EGFR group activates GRB2 and IRS1.
- GRB2 activates SOS1/SOS2.
- SOS1/SOS2 activates HRAS group (HRAS, KRAS, NRAS, 100929168 [HRAS], 100927252 [KRAS], 100929426 [KRAS]).
- HRAS group activates RAF1 and PIK3CB group (PIK3CB, PIK3CA, PIK3CD, PIK3R1, PIK3R2, PIK3R3).
- RAF1 activates MAP2K1/MAP2K2 by phosphorylation.
- MAP2K1/MAP2K2 activates MAPK1/MAPK3 by phosphorylation.
- PIK3CB group activates Phosphatidylinositol-3,4,5-trisphosphate.
- Phosphatidylinositol-3,4,5-trisphosphate activates PDPK1 and AKT3/AKT1/AKT2.
- PDPK1 activates RPS6KB1/RPS6KB2, PRKCA, PKN1/PKN2/PKN3, SGK1/SGK2/100918178 [SGK3] and AKT3/AKT1/AKT2 by phosphorylation.
- AKT3/AKT1/AKT2 activates NOS3, CREB1 group (CREB1, ATF2, ATF4, CREB3L1, CREB3, CREB3L3, CREB3L4, CREB3L2, CREB5, ATF6B), IKBKG/CHUK/IKBKB and MDM2/100920321 [MDM2] by phosphorylation.
- AKT3/AKT1/AKT2 inhibits RAF1, GSK3B, CDKN1A, CDKN1B, FOXO3, BAD, CASP9, the complex of TSC2 + TSC1 and NR4A1 by phosphorylation.
- AKT3/AKT1/AKT2 is linked to BRCA1 (relation type not given).
- GSK3B inhibits GYS2/GYS1, MYC and CCND1 by phosphorylation.
- CDKN1B inhibits the complex of CDK2/CDK4/CDK6 + CCND1 group (CCND1, CCND2, CCND3, CCNE1, CCNE2).
- CDKN1A inhibits the complex of CDK2/CDK4/CDK6 + CCND1 group.
- BAD inhibits BCL2L1 and BCL2.
- FOXO3 induces expression of CDKN1B, RBL2, PCK2/PCK1, G6PC1/G6PC2/G6PC3, FASLG and BCL2L11.
- NR4A1 inhibits RXRA and BCL2.
- IKBKG/CHUK/IKBKB indirectly activates NFKB1/RELA.
- NFKB1/RELA induces expression of BCL2L1 and MYB.
- CREB1 group induces expression of BCL2 and MCL1.
- MDM2/100920321 [MDM2] inhibits TP53.
- IRS1 activates PIK3CB group.
- TLR2/TLR4 activates RAC1.
- RAC1 activates PIK3CB group.
- PPP2CB group (PPP2CB, PPP2CA, PPP2R1B, PPP2R1A, PPP2R2C, PPP2R2A, PPP2R2B, PPP2R2D, PPP2R3C, PPP2R3A, PPP2R3B, PPP2R5B, PPP2R5E, PPP2R5A, PPP2R5C, PPP2R5D, 100932648 [PPP2C]) inhibits AKT3/AKT1/AKT2 by dephosphorylation.
- PRL group (PRL, IL6, IL4, IL7, EPO, CSF3, 100922992 [GH], 105749464 [OSM], 100935068 [IL2], 100914703 [IFNA], 100914965 [IFNA], 100920968 [IFNA], 116420987 [IFNA], 116420989 [IFNA], 100914443 [IFNB]) activates the complex of GHR group (GHR, PRLR, OSMR, IL2RA, IL2RB, IL2RG, IL3RA, IL6R, IL4R, IL7R, IFNAR1, IFNAR2, EPOR, CSF3R, 105749995 [IL3RA]) + JAK1/JAK2/JAK3.
- 100918091 [IGH]/100925503 [IGH]/100935579 [IGH] binds SYK.
- SYK activates CD19 by phosphorylation.
- The complex of CD19 + PIK3AP1 activates PIK3CB group.
- JAK1/JAK2/JAK3 activates PIK3CB group.
- VWF group (VWF, THBS1, THBS2, THBS4, THBS3, COMP, LAMC1, LAMB1, LAMA2, LAMA1, FN1, COL1A2, COL1A1, COL2A1, COL4A3, COL4A4, COL4A2, COL4A1, COL4A5, COL6A6, COL6A5, COL6A3, COL6A1, COL6A2, COL9A1, COL9A3, COL9A2, LAMA5, LAMA3, LAMA4, LAMB3, LAMB4, LAMC2, LAMC3, CHAD, RELN, SPP1, VTN, TNC, TNN, TNR, TNXB, IBSP, 111721183 [COL6A], 100931469 [LAMB2], 111719421 [LAMB2]) activates the complex of ITGA2B group (ITGA2B, ITGA1, ITGA2, ITGA3, ITGA4, ITGA5, ITGA6, ITGAV, ITGA7, ITGA8, ITGA9, ITGA10, ITGA11) + ITGB1 group (ITGB1, ITGB3, ITGB4, ITGB6, ITGB7, ITGB8) + PTK2.
- PTK2 activates PIK3CB group.
- MAGI1/MAGI2 activates PTEN.
- PTEN inhibits Phosphatidylinositol-3,4,5-trisphosphate by dephosphorylation.
- The complex of HSP90AB1/HSP90AA1/HSP90B1 + CDC37 activates AKT3/AKT1/AKT2.
- CRTC2 activates AKT3/AKT1/AKT2 by phosphorylation.
- PHLPP1/PHLPP2 inhibits AKT3/AKT1/AKT2 by dephosphorylation.
- MTCP1 activates AKT3/AKT1/AKT2.
- YWHAZ group (YWHAZ, YWHAQ, YWHAB, YWHAE, YWHAH, YWHAG) inhibits FOXO3 and BAD.
- The complex of GNB1 group (GNB1, GNB2, GNB3, GNB4, GNB5, GNG3, GNG4, GNG5, GNG7, GNG8, GNG10, GNG12, GNG14, GNG13, GNGT1, GNGT2, 100920799 [GNG11]) + F2R group (F2R, CHRM1, CHRM2, LPAR1, LPAR2, LPAR3, LPAR4, LPAR5, LPAR6, 100932534 [LPAR1]) activates PIK3CG/PIK3R5.
- PIK3CG/PIK3R5 activates Phosphatidylinositol-3,4,5-trisphosphate.

[Genes]
- MAPK1 (100913231): mitogen-activated protein kinase 1 isoform X1 [K04371; EC 2.7.11.24]
- AKT3 (100913262): RAC-gamma serine/threonine-protein kinase [K04456; EC 2.7.11.1]
- IL2RB (100913275): interleukin-2 receptor subunit beta [K05069]
- CREB1 (100913327): cyclic AMP-responsive element-binding protein 1 isoform X1 [K05870]
- PRKCA (100913337): protein kinase C alpha type [K02677; EC 2.7.11.13]
- VEGFA (100913423): vascular endothelial growth factor A [K05448]
- NOS3 (100913437): nitric oxide synthase, endothelial [K13242; EC 1.14.13.39]
- YWHAZ (100913480): 14-3-3 protein zeta/delta [K16197]
- FLT3LG (100913507): fms-related tyrosine kinase 3 ligand [K05454]
- ITGA8 (100913539): integrin alpha-8 [K06584]
- CHUK (100913624): inhibitor of nuclear factor kappa-B kinase subunit alpha isoform X1 [K04467; EC 2.7.11.10]
- ATF4 (100913697): cyclic AMP-dependent transcription factor ATF-4 [K04374]
- ITGB6 (100913762): integrin beta-6 [K06589]
- THBS2 (100913793): thrombospondin-2 [K04659]
- CREB3L1 (100913890): cyclic AMP-responsive element-binding protein 3-like protein 1 [K09048]
- ITGB1 (100913968): integrin beta-1 isoform X1 [K05719]
- FGFR3 (100913979): fibroblast growth factor receptor 3 isoform X1 [K05094; EC 2.7.10.1]
- EGFR (100914017): epidermal growth factor receptor isoform X1 [K04361; EC 2.7.10.1]
- LPAR4 (100914083): lysophosphatidic acid receptor 4 [K04275]
- ATF2 (100914193): cyclic AMP-dependent transcription factor ATF-2 isoform X3 [K04450]
- BRCA1 (100914310): breast cancer type 1 susceptibility protein isoform X1 [K10605; EC 2.3.2.27]
- PPP2R5B (100914332): serine/threonine-protein phosphatase 2A 56 kDa regulatory subunit beta isoform [K11584]
- FGFR1 (100914347): fibroblast growth factor receptor 1 isoform X1 [K04362; EC 2.7.10.1]
- 100914443: interferon beta [K05415]
- GNG12 (100914479): guanine nucleotide-binding protein G(I)/G(S)/G(O) subunit gamma-12 [K04347]
- FGF23 (100914586): fibroblast growth factor 23 [K22428]
- IL4 (100914681): interleukin-4 [K05430]
- 100914703: interferon tau-2-like [K05414]
- ERBB2 (100914727): receptor tyrosine-protein kinase erbB-2 isoform X1 [K05083; EC 2.7.10.1]
- MYB (100914734): transcriptional activator Myb isoform X1 [K09420]
- GNB3 (100914745): guanine nucleotide-binding protein G(I)/G(S)/G(T) subunit beta-3 [K07825]
- PPP2R5E (100914865): serine/threonine-protein phosphatase 2A 56 kDa regulatory subunit epsilon isoform isoform X1 [K11584]
- 100914965: interferon tau-like [K05414]
- COL2A1 (100915177): collagen alpha-1(II) chain isoform X2 [K19719]
- PHLPP1 (100915217): PH domain leucine-rich repeat-containing protein phosphatase 1 [K16340; EC 3.1.3.16]
- LPAR2 (100915220): lysophosphatidic acid receptor 2 [K04291]
- CCND2 (100915359): G1/S-specific cyclin-D2 [K10151]
- IL7R (100915478): interleukin-7 receptor subunit alpha isoform X1 [K05072]
- KRAS (100915526): GTPase KRas isoform X1 [K07827]
- BCL2L1 (100915548): bcl-2-like protein 1 isoform X1 [K04570]
- LPAR3 (100915601): lysophosphatidic acid receptor 3 [K04294]
- FGF22 (100915656): fibroblast growth factor 22 [K04358]
- HGF (100915696): hepatocyte growth factor isoform X1 [K05460]
- MTCP1 (100915723): protein p13 MTCP-1 [K16837]
- GNGT2 (100915783): guanine nucleotide-binding protein G(I)/G(S)/G(O) subunit gamma-T2 [K04549]
- EREG (100915961): proepiregulin [K09784]
- PRLR (100915999): prolactin receptor [K05081]
- COL1A2 (100916041): collagen alpha-2(I) chain [K06236]
- PDGFD (100916102): platelet-derived growth factor D isoform X1 [K05450]
- G6PC1 (100916128): glucose-6-phosphatase [K01084; EC 3.1.3.9]
- CREB3 (100916355): cyclic AMP-responsive element-binding protein 3 [K09048]
- NTRK1 (100916388): high affinity nerve growth factor receptor [K03176; EC 2.7.10.1]
- IGF1R (100916673): insulin-like growth factor 1 receptor [K05087; EC 2.7.10.1]
- FGF19 (100916676): fibroblast growth factor 19 [K22603]
- PPP2R3C (100916681): serine/threonine-protein phosphatase 2A regulatory subunit B'' subunit gamma isoform X1 [K11583]
- CSF1R (100916950): macrophage colony-stimulating factor 1 receptor [K05090; EC 2.7.10.1]
- JAK1 (100916991): tyrosine-protein kinase JAK1 isoform X1 [K11217; EC 2.7.10.2]
- COL9A1 (100916999): collagen alpha-1(IX) chain [K08131]
- MAGI2 (100917006): membrane-associated guanylate kinase, WW and PDZ domain-containing protein 2 isoform X6 [K05629]
- MET (100917007): hepatocyte growth factor receptor [K05099; EC 2.7.10.1]
- FOXO3 (100917083): forkhead box protein O3 [K09408]
- PDGFRB (100917212): platelet-derived growth factor receptor beta [K05089; EC 2.7.10.1]
- COL4A3 (100917328): collagen alpha-3(IV) chain [K06237]
- MAP2K2 (100917396): dual specificity mitogen-activated protein kinase kinase 2 isoform X1 [K04369; EC 2.7.12.2]
- CCND1 (100917462): G1/S-specific cyclin-D1 [K04503]
- GNB2 (100917513): guanine nucleotide-binding protein G(I)/G(S)/G(T) subunit beta-2 [K04537]
- PDPK1 (100917568): 3-phosphoinositide-dependent protein kinase 1 isoform X1 [K06276; EC 2.7.11.1]
- COL4A4 (100917586): collagen alpha-4(IV) chain [K06237]
- NFKB1 (100917619): nuclear factor NF-kappa-B p105 subunit isoform X1 [K02580]
- CREB3L3 (100917654): cyclic AMP-responsive element-binding protein 3-like protein 3 isoform X1 [K09048]
- GNG4 (100917856): guanine nucleotide-binding protein G(I)/G(S)/G(O) subunit gamma-4 [K04541]
- PDGFB (100917875): platelet-derived growth factor subunit B isoform X2 [K17386]
- HSP90B1 (100917881): endoplasmin [K09487]
- IL3RA (100917948): interleukin-3 receptor subunit alpha isoform X1 [K04737]
- AKT1 (100917987): RAC-alpha serine/threonine-protein kinase [K04456; EC 2.7.11.1]
- 100918091: uncharacterized protein LOC100918091 [K06856]
- IRS1 (100918116): insulin receptor substrate 1 [K16172]
- TSC1 (100918165): hamartin isoform X1 [K07206]
- 100918178: serine/threonine-protein kinase Sgk3 isoform X1 [K13304; EC 2.7.11.1]
- VEGFD (100918372): vascular endothelial growth factor D [K05449]
- GYS2 (100918400): glycogen [starch] synthase, liver [K00693; EC 2.4.1.11]
- TSC2 (100918445): tuberin isoform X1 [K07207]
- 100918487: LOW QUALITY PROTEIN: eukaryotic translation initiation factor 4E-binding protein 1 [K07205]
- NTF3 (100918745): neurotrophin-3 isoform X1 [K04356]
- IGF1 (100918816): insulin-like growth factor I isoform X1 [K05459]
- RHEB (100919006): GTP-binding protein Rheb [K07208]
- IFNAR1 (100919064): LOW QUALITY PROTEIN: interferon alpha/beta receptor 1 [K05130]
- ITGB4 (100919163): integrin beta-4 isoform X2 [K06525]
- CHRM1 (100919191): muscarinic acetylcholine receptor M1 [K04129]
- CD19 (100919485): B-lymphocyte antigen CD19 isoform X1 [K06465]
- RAC1 (100919657): ras-related C3 botulinum toxin substrate 1 isoform X1 [K04392]
- MLST8 (100919659): target of rapamycin complex subunit LST8 [K08266]
- FASLG (100919776): tumor necrosis factor ligand superfamily member 6 isoform X1 [K04389]
- FGFR4 (100919819): fibroblast growth factor receptor 4 [K05095; EC 2.7.10.1]
- MDM2 (100919874): E3 ubiquitin-protein ligase Mdm2 isoform X1 [K06643; EC 2.3.2.27]
- CHAD (100919960): chondroadherin [K06248]
- ARTN (100920040): artemin [K25415]
- JAK3 (100920108): tyrosine-protein kinase JAK3 [K11218; EC 2.7.10.2]
- GSK3B (100920192): glycogen synthase kinase-3 beta isoform X1 [K03083; EC 2.7.11.26]
- GNG14 (100920266): putative guanine nucleotide-binding protein G(I)/G(S)/G(O) subunit gamma-14 [K04347]
- GYS1 (100920298): glycogen [starch] synthase, muscle [K00693; EC 2.4.1.11]
- 100920321: E3 ubiquitin-protein ligase Mdm2-like isoform X1 [K06643; EC 2.3.2.27]
- COL9A3 (100920428): collagen alpha-3(IX) chain [K08131]
- FGF9 (100920456): fibroblast growth factor 9 [K04358]
- ITGB7 (100920489): integrin beta-7 [K06590]
- GNGT1 (100920537): guanine nucleotide-binding protein G(T) subunit gamma-T1 [K04548]
- COL6A6 (100920576): collagen alpha-6(VI) chain [K06238]
- ANGPT4 (100920602): angiopoietin-4 [K05467]
- GNG7 (100920700): guanine nucleotide-binding protein G(I)/G(S)/G(O) subunit gamma-7 [K04543]
- ITGB3 (100920734): integrin beta-3 [K06493]
- 100920799: guanine nucleotide-binding protein G(I)/G(S)/G(O) subunit gamma-11 isoform X2 [K04546]
- COL9A2 (100920810): LOW QUALITY PROTEIN: collagen alpha-2(IX) chain [K08131]
- COL6A5 (100920836): collagen alpha-5(VI) chain isoform X1 [K06238]
- CCNE1 (100920942): G1/S-specific cyclin-E1 [K06626]
- 100920968: interferon tau-2-like [K05414]
- SGK2 (100921029): serine/threonine-protein kinase Sgk2 isoform X1 [K13303; EC 2.7.11.1]
- CCND3 (100921166): G1/S-specific cyclin-D3 isoform X1 [K10152]
- LAMC1 (100921255): laminin subunit gamma-1 [K05635]
- MYC (100921308): myc proto-oncogene protein [K04377]
- PKN1 (100921310): serine/threonine-protein kinase N1 isoform X2 [K06071; EC 2.7.11.13]
- RELN (100921360): reelin isoform X1 [K06249; EC 3.4.21.-]
- LAMC2 (100921523): laminin subunit gamma-2 [K06246]
- EIF4E (100921545): eukaryotic translation initiation factor 4E isoform X4 [K03259]
- YWHAH (100921764): 14-3-3 protein eta [K16198]
- FGF4 (100921812): fibroblast growth factor 4 [K04358]
- PIK3AP1 (100921894): phosphoinositide 3-kinase adapter protein 1 [K12230]
- MAP2K1 (100921899): dual specificity mitogen-activated protein kinase kinase 1 isoform X1 [K04368; EC 2.7.12.2]
- PPP2CB (100921980): serine/threonine-protein phosphatase 2A catalytic subunit beta isoform [K04382; EC 3.1.3.16]
- CREB5 (100922067): cyclic AMP-responsive element-binding protein 5 isoform X1 [K09047]
- FGF3 (100922075): fibroblast growth factor 3 [K04358]
- IL4R (100922104): interleukin-4 receptor subunit alpha isoform X1 [K05071]
- LPAR5 (100922143): lysophosphatidic acid receptor 5 [K08390]
- COL6A3 (100922222): collagen alpha-3(VI) chain isoform X1 [K06238]
- COL6A1 (100922223): collagen alpha-1(VI) chain [K06238]
- VEGFB (100922413): vascular endothelial growth factor B [K16858]
- EPOR (100922441): erythropoietin receptor isoform X1 [K05079]
- PPP2R3A (100922455): serine/threonine-protein phosphatase 2A regulatory subunit B'' subunit alpha isoform X3 [K11583]
- TP53 (100922473): cellular tumor antigen p53 isoform X1 [K04451]
- PPP2R1B (100922551): serine/threonine-protein phosphatase 2A 65 kDa regulatory subunit A beta isoform isoform X1 [K03456]
- EIF4B (100922583): eukaryotic translation initiation factor 4B [K03258]
- YWHAE (100922737): 14-3-3 protein epsilon isoform X1 [K06630]
- CRTC2 (100922824): CREB-regulated transcription coactivator 2 isoform X1 [K16333]
- PPP2R2C (100922930): protein phosphatase 2, regulatory subunit B, gamma isoform X1 [K04354]
- LAMB3 (100922990): LOW QUALITY PROTEIN: laminin subunit beta-3 [K06244]
- 100922992: somatotropin [K05438]
- CREB3L4 (100923082): cyclic AMP-responsive element-binding protein 3-like protein 4 [K09048]
- FGF18 (100923118): fibroblast growth factor 18 [K04358]
- ITGA5 (100923187): integrin alpha-5 [K06484]
- BAD (100923199): bcl2-associated agonist of cell death isoform X1 [K02158]
- COL4A2 (100923249): collagen alpha-2(IV) chain [K06237]
- COL4A1 (100923506): collagen alpha-1(IV) chain [K06237]
- ITGA4 (100923854): integrin alpha-4 isoform X1 [K06483]
- ANGPT1 (100923925): angiopoietin-1 isoform X1 [K05465]
- AREG (100924075): amphiregulin [K09782]
- CDK6 (100924154): cyclin-dependent kinase 6 [K02091; EC 2.7.11.22]
- SPP1 (100924158): osteopontin [K06250]
- CCNE2 (100924454): G1/S-specific cyclin-E2 isoform X1 [K06626]
- EPO (100924490): erythropoietin [K05437]
- LAMA2 (100924495): laminin subunit alpha-2 isoform X4 [K05637]
- LAMA5 (100924531): laminin subunit alpha-5 [K06240]
- 100924586: receptor tyrosine-protein kinase erbB-3 [K05084; EC 2.7.10.1]
- PKN3 (100924608): serine/threonine-protein kinase N3 [K23692; EC 2.7.11.13]
- ITGA9 (100924632): integrin alpha-9 [K06585]
- IL6R (100924664): interleukin-6 receptor subunit alpha [K05055]
- COL1A1 (100924667): collagen alpha-1(I) chain isoform X1 [K06236]
- IBSP (100924685): bone sialoprotein 2 [K06253]
- PIK3R1 (100924976): phosphatidylinositol 3-kinase regulatory subunit alpha isoform X2 [K02649]
- PDGFA (100924985): platelet-derived growth factor subunit A isoform X1 [K04359]
- PDGFRA (100925116): platelet-derived growth factor receptor alpha isoform X2 [K04363; EC 2.7.10.1]
- G6PC2 (100925165): LOW QUALITY PROTEIN: glucose-6-phosphatase 2 [K01084; EC 3.1.3.9]
- VTN (100925192): vitronectin [K06251]
- FGF20 (100925286): fibroblast growth factor 20 [K04358]
- FGF8 (100925381): fibroblast growth factor 8 isoform X3 [K04358]
- FGF7 (100925383): fibroblast growth factor 7 [K04358]
- AKT2 (100925440): RAC-beta serine/threonine-protein kinase [K04456; EC 2.7.11.1]
- CSF3 (100925445): LOW QUALITY PROTEIN: granulocyte colony-stimulating factor [K05423]
- PIK3CG (100925455): phosphatidylinositol 4,5-bisphosphate 3-kinase catalytic subunit gamma isoform [K21289; EC 2.7.1.153]
- PGF (100925473): placenta growth factor [K16859]
- 100925503: Ig heavy chain Mem5 isoform X1 [K06856]
- TNC (100925562): tenascin isoform X1 [K06252]
- PHLPP2 (100925568): PH domain leucine-rich repeat-containing protein phosphatase 2 isoform X1 [K16340; EC 3.1.3.16]
- LAMA1 (100925578): laminin subunit alpha-1 [K05637]
- CHRM2 (100925629): muscarinic acetylcholine receptor M2 [K04130]
- CDK2 (100925631): cyclin-dependent kinase 2 isoform X4 [K02206; EC 2.7.11.22]
- ITGA10 (100925712): integrin alpha-10 isoform X1 [K06586]
- LAMA4 (100926054): laminin subunit alpha-4 isoform X1 [K06241]
- TEK (100926118): angiopoietin-1 receptor [K05121; EC 2.7.10.1]
- PRKAA2 (100926139): 5'-AMP-activated protein kinase catalytic subunit alpha-2 [K07198; EC 2.7.11.31]
- EPHA2 (100926384): LOW QUALITY PROTEIN: ephrin type-A receptor 2 [K05103; EC 2.7.10.1]
- CREB3L2 (100926416): cyclic AMP-responsive element-binding protein 3-like protein 2 [K09048]
- YWHAQ (100926531): 14-3-3 protein theta [K16197]
- CDKN1A (100926666): cyclin-dependent kinase inhibitor 1 [K06625]
- THBS1 (100926698): thrombospondin-1 [K16857]
- IKBKG (100926701): NF-kappa-B essential modulator isoform X3 [K07210]
- RXRA (100926708): retinoic acid receptor RXR-alpha isoform X3 [K08524]
- EFNA5 (100926716): ephrin-A5 isoform X1 [K05462]
- THBS4 (100926884): thrombospondin-4 [K04659]
- PIK3R2 (100926892): phosphatidylinositol 3-kinase regulatory subunit beta [K02649]
- PPP2CA (100927043): serine/threonine-protein phosphatase 2A catalytic subunit alpha isoform [K04382; EC 3.1.3.16]
- NGFR (100927086): tumor necrosis factor receptor superfamily member 16 [K02583]
- TLR4 (100927125): toll-like receptor 4 [K10160]
- PPP2R1A (100927161): serine/threonine-protein phosphatase 2A 65 kDa regulatory subunit A alpha isoform [K03456]
- ITGA7 (100927189): integrin alpha-7 isoform X2 [K06583]
- PTEN (100927199): phosphatidylinositol 3,4,5-trisphosphate 3-phosphatase and dual-specificity protein phosphatase PTEN [K01110; EC 3.1.3.16, 3.1.3.48, 3.1.3.67]
- RET (100927200): proto-oncogene tyrosine-protein kinase receptor Ret [K05126; EC 2.7.10.1]
- JAK2 (100927237): tyrosine-protein kinase JAK2 isoform X1 [K04447; EC 2.7.10.2]
- 100927252: ras-related protein Rab-26-like [K07827]
- NTRK2 (100927322): BDNF/NT-3 growth factors receptor isoform X1 [K04360; EC 2.7.10.1]
- RPS6 (100927485): 40S ribosomal protein S6 [K02991]
- FN1 (100927509): fibronectin isoform X4 [K05717]
- STK11 (100927576): serine/threonine-protein kinase STK11 isoform X1 [K07298; EC 2.7.11.1]
- GNG13 (100927581): guanine nucleotide-binding protein G(I)/G(S)/G(O) subunit gamma-13 [K04547]
- GHR (100927655): growth hormone receptor isoform X1 [K05080]
- PCK2 (100927720): phosphoenolpyruvate carboxykinase [GTP], mitochondrial [K01596; EC 4.1.1.32]
- EFNA1 (100927939): ephrin-A1 [K05462]
- CDKN1B (100928055): cyclin-dependent kinase inhibitor 1B isoform X1 [K06624]
- IGF2 (100928068): insulin-like growth factor II [K13769]
- PDGFC (100928148): platelet-derived growth factor C [K05450]
- MAGI1 (100928183): membrane-associated guanylate kinase, WW and PDZ domain-containing protein 1 [K05631]
- FGF5 (100928224): fibroblast growth factor 5 [K04358]
- ITGA3 (100928379): integrin alpha-3 isoform X1 [K06482]
- GRB2 (100928380): growth factor receptor-bound protein 2 [K04364]
- PPP2R5A (100928637): serine/threonine-protein phosphatase 2A 56 kDa regulatory subunit alpha isoform isoform X1 [K11584]
- MCL1 (100928648): induced myeloid leukemia cell differentiation protein Mcl-1 isoform X1 [K02539]
- CSF3R (100928707): granulocyte colony-stimulating factor receptor [K05061]
- VEGFC (100928742): vascular endothelial growth factor C [K05449]
- TGFA (100928770): protransforming growth factor alpha isoform X1 [K08774]
- EFNA2 (100928870): ephrin-A2 [K05462]
- THBS3 (100928896): thrombospondin-3 isoform X1 [K04659]
- HSP90AB1 (100928900): heat shock protein HSP 90-beta [K04079]
- IKBKB (100928932): inhibitor of nuclear factor kappa-B kinase subunit beta isoform X1 [K07209; EC 2.7.11.10]
- PRKAA1 (100928944): 5'-AMP-activated protein kinase catalytic subunit alpha-1 isoform X1 [K07198; EC 2.7.11.31]
- LPAR1 (100928953): lysophosphatidic acid receptor 1 isoform X1 [K04289]
- NRAS (100928986): GTPase NRas [K07828]
- EIF4E2 (100928988): eukaryotic translation initiation factor 4E type 2 isoform X1 [K03259]
- ITGAV (100929053): integrin alpha-V [K06487]
- LAMB1 (100929086): laminin subunit beta-1 [K05636]
- KDR (100929091): vascular endothelial growth factor receptor 2 [K05098; EC 2.7.10.1]
- ITGA11 (100929099): integrin alpha-11 [K06587]
- 100929168: ras-like protein [K02833]
- INSR (100929204): insulin receptor isoform X1 [K04527; EC 2.7.10.1]
- ITGA6 (100929219): integrin alpha-6 isoform X1 [K06485]
- PKN2 (100929232): serine/threonine-protein kinase N2 isoform X1 [K23691; EC 2.7.11.13]
- KIT (100929346): mast/stem cell growth factor receptor Kit isoform X2 [K05091; EC 2.7.10.1]
- YWHAB (100929371): 14-3-3 protein beta/alpha [K16197]
- 100929426: ras protein let-60-like [K07827]
- FGF1 (100929695): fibroblast growth factor 1 isoform X1 [K18496]
- IL2RG (100929781): cytokine receptor common subunit gamma isoform X2 [K05070]
- PIK3CB (100929811): phosphatidylinositol 4,5-bisphosphate 3-kinase catalytic subunit beta isoform [K00922; EC 2.7.1.153]
- FLT3 (100929912): receptor-type tyrosine-protein kinase FLT3 isoform X1 [K05092; EC 2.7.10.1]
- HSP90AA1 (100929957): heat shock protein HSP 90-alpha [K04079]
- ITGA1 (100929969): integrin alpha-1 [K06480]
- TNN (100930095): tenascin-N [K06252]
- LAMB4 (100930114): laminin subunit beta-4 isoform X1 [K06245]
- ANGPT2 (100930153): angiopoietin-2 isoform X1 [K05466]
- G6PC3 (100930187): glucose-6-phosphatase 3 [K01084; EC 3.1.3.9]
- PPP2R5C (100930217): serine/threonine-protein phosphatase 2A 56 kDa regulatory subunit gamma isoform isoform X7 [K11584]
- CSF1 (100930278): macrophage colony-stimulating factor 1 isoform X2 [K05453]
- NGF (100930279): beta-nerve growth factor [K02582]
- TNR (100930353): tenascin-R isoform X1 [K06252]
- FLT1 (100930426): vascular endothelial growth factor receptor 1 [K05096; EC 2.7.10.1]
- GNB1 (100930507): guanine nucleotide-binding protein G(I)/G(S)/G(T) subunit beta-1 [K04536]
- RPS6KB1 (100930707): ribosomal protein S6 kinase beta-1 isoform X2 [K04688; EC 2.7.11.1]
- RPTOR (100930970): regulatory-associated protein of mTOR isoform X1 [K07204]
- SOS1 (100931009): son of sevenless homolog 1 isoform X2 [K03099]
- PIK3R5 (100931238): phosphoinositide 3-kinase regulatory subunit 5 isoform X1 [K21290]
- PPP2R5D (100931239): serine/threonine-protein phosphatase 2A 56 kDa regulatory subunit delta isoform [K11584]
- FGF21 (100931317): fibroblast growth factor 21 [K22429]
- 100931469: laminin subunit beta-2 [K06243]
- MTOR (100931480): serine/threonine-protein kinase mTOR isoform X1 [K07203; EC 2.7.11.1]
- CASP9 (100931481): caspase-9 [K04399; EC 3.4.22.62]
- NR4A1 (100931514): nuclear receptor subfamily 4 group A member 1 [K04465]
- COL4A5 (100931618): collagen alpha-5(IV) chain [K06237]
- ERBB4 (100931663): receptor tyrosine-protein kinase erbB-4 isoform X1 [K05085; EC 2.7.10.1]
- GNB5 (100931703): guanine nucleotide-binding protein subunit beta-5 isoform X1 [K04539]
- ITGB8 (100931776): integrin beta-8 isoform X1 [K06591]
- 100931911: death domain-containing membrane protein NRADD [K02583]
- PPP2R2A (100931978): serine/threonine-protein phosphatase 2A 55 kDa regulatory subunit B alpha isoform isoform X1 [K04354]
- ITGA2B (100932021): integrin alpha-IIb [K06476]
- FGF17 (100932059): fibroblast growth factor 17 [K04358]
- PSPN (100932071): persephin [K25416]
- PIK3CA (100932099): phosphatidylinositol 4,5-bisphosphate 3-kinase catalytic subunit alpha isoform [K00922; EC 2.7.1.153]
- FGFR2 (100932215): fibroblast growth factor receptor 2 isoform X4 [K05093; EC 2.7.10.1]
- BCL2L11 (100932232): LOW QUALITY PROTEIN: bcl-2-like protein 11 [K16341]
- CDC37 (100932241): hsp90 co-chaperone Cdc37 [K09554]
- FLT4 (100932306): vascular endothelial growth factor receptor 3 [K05097; EC 2.7.10.1]
- GDNF (100932324): glial cell line-derived neurotrophic factor [K05452]
- YWHAG (100932455): 14-3-3 protein gamma [K16198]
- RELA (100932473): transcription factor p65 [K04735]
- 100932534: lysophosphatidic acid receptor 1-A-like [K04289]
- GNB4 (100932612): guanine nucleotide-binding protein subunit beta-4 [K04538]
- 100932648: serine/threonine-protein phosphatase 2A catalytic subunit beta isoform-like [K04382; EC 3.1.3.16]
- TNXB (100932708): tenascin-X isoform X1 [K06252]
- PRL (100932842): prolactin [K05439]
- SYK (100932859): tyrosine-protein kinase SYK isoform X1 [K05855; EC 2.7.10.2]
- CDK4 (100932899): cyclin-dependent kinase 4 [K02089; EC 2.7.11.22]
- ATF6B (100932966): cyclic AMP-dependent transcription factor ATF-6 beta isoform X1 [K09049]
- TLR2 (100932981): toll-like receptor 2 [K10159]
- SOS2 (100932999): son of sevenless homolog 2 isoform X1 [K03099]
- PTK2 (100933019): focal adhesion kinase 1 isoform X6 [K05725; EC 2.7.10.2]
- PPP2R3B (100933047): serine/threonine-protein phosphatase 2A regulatory subunit B'' subunit beta isoform X1 [K11583]
- EGF (100933169): pro-epidermal growth factor isoform X1 [K04357]
- PPP2R2B (100933266): serine/threonine-protein phosphatase 2A 55 kDa regulatory subunit B beta isoform isoform X3 [K04354]
- COL6A2 (100933417): LOW QUALITY PROTEIN: collagen alpha-2(VI) chain [K06238]
- RBL2 (100933451): retinoblastoma-like protein 2 isoform X1 [K16332]
- PCK1 (100933453): phosphoenolpyruvate carboxykinase, cytosolic [GTP] [K01596; EC 4.1.1.32]
- VWF (100933673): von Willebrand factor [K03900]
- GNG5 (100933735): guanine nucleotide-binding protein G(I)/G(S)/G(O) subunit gamma-5 [K04542]
- LAMA3 (100934145): laminin subunit alpha-3 isoform X1 [K06240]
- OSMR (100934321): oncostatin-M-specific receptor subunit beta [K05057]
- MAPK3 (100934330): mitogen-activated protein kinase 3 [K04371; EC 2.7.11.24]
- KITLG (100934452): kit ligand isoform X1 [K05461]
- FGF2 (100934542): fibroblast growth factor 2 [K18497]
- COMP (100934583): cartilage oligomeric matrix protein [K04659]
- EIF4E1B (100934653): eukaryotic translation initiation factor 4E type 1B [K03259]
- BCL2 (100934666): apoptosis regulator Bcl-2 [K02161]
- FGF6 (100934722): fibroblast growth factor 6 [K04358]
- FGF16 (100934743): fibroblast growth factor 16 [K04358]
- F2R (100934757): proteinase-activated receptor 1 [K03914]
- BDNF (100934810): brain-derived neurotrophic factor isoform X2 [K04355]
- GNG8 (100934873): guanine nucleotide-binding protein G(I)/G(S)/G(O) subunit gamma-8 [K04544]
- 100935068: uncharacterized LOC100935068 precursor [K05429]
- RPS6KB2 (100935081): ribosomal protein S6 kinase beta-2 isoform X1 [K04688; EC 2.7.11.1]
- SGK1 (100935143): serine/threonine-protein kinase Sgk1 isoform X3 [K13302; EC 2.7.11.1]
- LAMC3 (100935179): laminin subunit gamma-3 isoform X1 [K06247]
- RAF1 (100935202): RAF proto-oncogene serine/threonine-protein kinase isoform X2 [K04366; EC 2.7.11.1]
- PIK3R3 (100935230): phosphatidylinositol 3-kinase regulatory subunit gamma isoform X1 [K02649]
- PPP2R2D (100935274): serine/threonine-protein phosphatase 2A 55 kDa regulatory subunit B delta isoform isoform X1 [K04354]
- 100935579: Ig heavy chain V region 914 [K06856]
- NRTN (105749408): neurturin [K25414]
- 105749464: uncharacterized protein LOC105749464 [K05418]
- ITGA2 (105749727): integrin alpha-2 [K06481]
- LPAR6 (105749898): lysophosphatidic acid receptor 6 [K04273]
- PIK3CD (105749979): phosphatidylinositol 4,5-bisphosphate 3-kinase catalytic subunit delta isoform [K00922; EC 2.7.1.153]
- 105749995: interleukin-3 receptor subunit alpha [K04737]
- IFNAR2 (105750087): interferon alpha/beta receptor 2 isoform X1 [K05131]
- 105750469: LOW QUALITY PROTEIN: DNA damage-inducible transcript 4 protein [K08270]
- IL2RA (105750698): interleukin-2 receptor subunit alpha isoform X1 [K05068]
- IL6 (105750762): interleukin-6 [K05405]
- EIF4EBP1 (111718631): eukaryotic translation initiation factor 4E-binding protein 1 [K07205]
- 111719421: laminin subunit beta-2-like [K06243]
- 111721183: collagen alpha-4(VI) chain-like [K06238]
- 111721579: vascular endothelial growth factor receptor kdr-like [K05096; EC 2.7.10.1]
- HRAS (116419913): GTPase HRas [K02833]
- GNG10 (116419978): guanine nucleotide-binding protein G(I)/G(S)/G(O) subunit gamma-10 [K04545]
- GNG3 (116419987): guanine nucleotide-binding protein G(I)/G(S)/G(O) subunit gamma-3 [K04540]
- IL7 (116420560): interleukin-7 [K05431]
- 116420987: interferon omega-1-like [K05414]
- 116420989: interferon omega-1-like [K05414]
- DDIT4 (116421948): DNA damage-inducible transcript 4 protein [K08270]
- 116422035: platelet-derived growth factor subunit A-like [K04359]
- FGF10 (116423189): fibroblast growth factor 10 [K04358]
- EFNA3 (116423339): LOW QUALITY PROTEIN: ephrin-A3 [K05462]
- EFNA4 (116423340): ephrin-A4 isoform X1 [K05462]

[Compounds on the reference map, across all species]
AMP; Nitric oxide; 1-Phosphatidyl-D-myo-inositol 4,5-bisphosphate; Phosphatidylinositol-3,4,5-trisphosphate

[Related pathways]
- Glycolysis / Gluconeogenesis; MAPK signaling pathway; ErbB signaling pathway; Chemokine signaling pathway; NF-kappa B signaling pathway; FoxO signaling pathway; Cell cycle; p53 signaling pathway; mTOR signaling pathway; Apoptosis; VEGF signaling pathway; Focal adhesion; Toll-like receptor signaling pathway; JAK-STAT signaling pathway; B cell receptor signaling pathway; Insulin signaling pathway
